Galactose metabolism in Bacteroides fluxus YIT 12057
Subsystem of AGORA2 Bacteroides fluxus YIT 12057, a genome-scale metabolic model of Bacteroides fluxus YIT 12057, version 2.01. It holds 6 reactions and 21 genes.

1. 2-dehydro-3-deoxy-6-phosphogalactonate aldolase, EC 4.1.2.21
   2-Dehydro-3-deoxy-D-galactonate 6-phosphate <-> Glyceraldehyde 3-phosphate + Pyruvate  (cytosol)
   Genes: g.3281.peg.1180
   MetaNetX MNXR55208

2. b-galactosidase, EC 3.2.1.23
   H2O + Lactose -> D-Galactose + D-glucose  (cytosol)
   Genes: (g.3281.peg.1389 or g.3281.peg.3508 or g.3281.peg.1271 or g.3281.peg.3456 or g.3281.peg.1113 or g.3281.peg.617 or g.3281.peg.1823 or g.3281.peg.1958 or g.3281.peg.755 or g.3281.peg.3496 or g.3281.peg.1350 or g.3281.peg.720 or g.3281.peg.2186 or g.3281.peg.2533) or (g.3281.peg.3456 or g.3281.peg.1271 or g.3281.peg.1389 or g.3281.peg.3508 or g.3281.peg.617 or g.3281.peg.1113 or g.3281.peg.1350 or g.3281.peg.3496 or g.3281.peg.755 or g.3281.peg.1958 or g.3281.peg.1823 or g.3281.peg.2533 or g.3281.peg.2186 or g.3281.peg.720)
   MetaNetX MNXR93705

3. Galactokinase, EC 2.7.1.6
   ATP + D-Galactose -> ADP + D-galactopyranose 1-phosphate + H+  (cytosol)
   Genes: g.3281.peg.3276
   MetaNetX MNXR32659

4. UDPglucose-Hexose-1-Phosphate Uridylyltransferase, EC 2.7.7.12
   D-galactopyranose 1-phosphate + UDPglucose <-> D-Glucose 1-phosphate + UDP-D-galactose(2-)  (cytosol)
   KEGG R00955; MetaNetX MNXR105090

5. UTP-Glucose-1-Phosphate Uridylyltransferase, EC 2.7.7.9
   D-Glucose 1-phosphate + H+ + UTP <-> Diphosphate + UDPglucose  (cytosol)
   MetaNetX MNXR69105

6. UDPglucose 4-Epimerase, EC 5.1.3.2
   UDPglucose <-> UDP-D-galactose(2-)  (cytosol)
   Genes: g.3281.peg.836 or g.3281.peg.1934 or g.3281.peg.1722 or g.3281.peg.2910 or g.3281.peg.77
   KEGG R00291; MetaNetX MNXR105057